Organism: Aptenodytes forsteri. Proteins placed by automatic annotation (unreviewed entries).

Other members. Genes: AS27_02933 (A0A087RDP8)

Pathway: FMN biosynthesis (cofactor biosynthesis) in Aptenodytes forsteri.
